EMBL GEMs Bradyrhizobium valentinum LmjM3: Glycine and Serine Metabolism
Organism: Bradyrhizobium valentinum LmjM3
10 reactions and 17 genes.
The model file names no subsystems; reactions are grouped by the subsystem or pathway that their identifiers have in BiGG, VMH, KEGG or MetaCyc, so a group may be only a fragment of its pathway.

1. Alanine glyoxylate aminotransferase  irreversible (AGTi), EC 2.6.1.44
   L-Alanine + Glyoxylate <=> Glycine + Pyruvate  (cytosol)
   Genes: WP_057848623.1

2. Glycine hydroxymethyltransferase, reversible (GHMT2r), EC 2.1.2.1
   L-Serine + 5,6,7,8-Tetrahydrofolate <=> Glycine + H2O + 5,10-Methylenetetrahydrofolate  (cytosol)
   Genes: WP_057849400.1 or WP_057849826.1

3. D-serine dehydrogenase (DSERDHr)
   NADP+ + D-Serine <=> 2-Aminomalonate semialdehyde + H+ + NADPH  (cytosol)
   Genes: WP_057852126.1 or WP_057855413.1

4. L-serine dehydrogenase (LSERDHr), EC 1.1.1.276
   NADP+ + L-Serine <=> 2-Aminomalonate semialdehyde + H+ + NADPH  (cytosol)
   Genes: WP_057849600.1 or WP_057852126.1 or WP_057855413.1

5. Glycerate kinase (GLYCK2), EC 2.7.1.31
   ATP + (R)-Glycerate => D-Glycerate 2-phosphate + ADP + H+  (cytosol)
   Genes: WP_057848680.1

6. Phosphoglycerate dehydrogenase (PGCD), EC 1.1.1.95
   3-Phospho-D-glycerate + NAD+ => 3-Phosphohydroxypyruvate + H+ + NADH  (cytosol)
   Genes: WP_057849145.1 or WP_057851094.1 or WP_057853006.1 or WP_057853378.1 or WP_057854057.1

7. Phosphoserine transaminase (PSERT), EC 2.6.1.52
   3-Phosphohydroxypyruvate + L-Glutamate => 2-Oxoglutarate + O-Phospho-L-serine  (cytosol)
   Genes: WP_057853379.1

8. Phosphoserine phosphatase (L-serine) (PSP_L), EC 3.1.3.3
   H2O + O-Phospho-L-serine => Phosphate + L-Serine  (cytosol)
   Genes: WP_057849710.1

9. L-serine deaminase (SERD_L), EC 4.3.1.19
   L-Serine => Ammonium + Pyruvate  (cytosol)
   Genes: WP_057849860.1 or WP_057851948.1

10. L-threonine dehydrogenase (THRD), EC 1.1.1.103
   NAD+ + L-Threonine => L-2-Amino-3-oxobutanoate + H+ + NADH  (cytosol)
   Genes: WP_057852644.1

Genes: WP_057848623.1, WP_057852126.1, WP_057855413.1, WP_057849400.1, WP_057849826.1, WP_057848680.1, WP_057849600.1, WP_057849145.1, WP_057851094.1, WP_057853006.1, WP_057853378.1, WP_057854057.1, WP_057853379.1, WP_057849710.1, WP_057849860.1, WP_057851948.1, WP_057852644.1